One subsystem of Path2Models BMID000000141130, a genome-scale metabolic model of Leuconostoc sp. (strain C2): 1 reaction.
The model assigns no subsystems; reactions are grouped by the KEGG pathway of their KEGG reaction, so a group may be only a fragment of its pathway. Arrows are two-way because the pipeline did not curate directions.

1. Palmitoyl-CoA hydrolase, EC 3.1.2.2, 3.1.2.22
   H2O + palmitoyl-CoA <-> H(+) + palmitate + CoA  (intracellular)

Subsystem: Fatty acid elongation